Organism: Anopheles minimus. Proteins placed by automatic annotation (unreviewed entries).

Sub-pathway: UMP from uridine
Step 1 of 1: uridine/cytidine kinase (EC 2.7.1.48). Genes: AMIN000235 (A0A182VQA6)
  uridine + ATP = UMP + ADP + H(+) [RHEA:16825]
  cytidine + ATP = CMP + ADP + H(+) [RHEA:24674]
Step 1 of 1: uridine/cytidine kinase (EC 2.7.1.48). Genes: AMIN010741 (A0A182WK29)
  cytidine + ATP = CMP + ADP + H(+) [RHEA:24674]
  uridine + ATP = UMP + ADP + H(+) [RHEA:16825]

Sub-pathway: uracil from uridine (phosphorylase route)
Step 1 of 1: uridine phosphorylase (EC 2.4.2.3); pyrimidine-nucleoside phosphorylase (EC 2.4.2.2). Genes: AMIN005414 (A0A182W501)
  uridine + phosphate = alpha-D-ribose 1-phosphate + uracil [RHEA:24388]

Pathway: UMP biosynthesis via salvage pathway (pyrimidine metabolism) in Anopheles minimus.
